EMBL GEMs Antarctobacter heliothermus DSM 11445: Lysine metabolism
Organism: Antarctobacter heliothermus DSM 11445
16 reactions and 10 genes.
The model file names no subsystems; reactions are grouped by the subsystem or pathway that their identifiers have in BiGG, VMH, KEGG or MetaCyc, so a group may be only a fragment of its pathway.

reaction | equation | compartment | EC | gene rule | PMID
Lysine oxygenase | L-Lysine + O2 → CO2 + H+ + H2O + 5-Aminopentanamide | cytosol | 1.13.12.2 | - | -
APENTAMAH | H2O + 5-Aminopentanamide → 5-Aminopentanoate + Ammonia | cytosol | 3.5.1.30 | WP_089277811.1 | -
5-aminopentanoate:2-oxoglutarate aminotransferase | 2-Oxoglutarate + 5-Aminopentanoate ⇌ L-Glutamate + 5-Oxopentanoate | cytosol | 2.6.1.48 | - | -
2 aminoadipate transaminase | L-Glutamate + 2 Oxoadipate ⇌ 2-Oxoglutarate + L 2 Aminoadipate | cytosol | 2.6.1.39 | - | -
D Lysine2 oxoglutarate aminotransferase | 2-Oxoglutarate + D-Lysine ⇌ D-Glutamate + 6-Amino-2-oxohexanoate | cytosol | - | - | -
PPD2CSPp spontaneous cyclization reaction | 6-Amino-2-oxohexanoate ⇌ H2O + Delta1-Piperideine-2-carboxylate | cytosol | - | - | -
L PipecolateNADP 2 oxidoreductase | H+ + Nicotinamide adenine dinucleotide phosphate - reduced + Delta1-Piperideine-2-carboxylate → Nicotinamide adenine dinucleotide phosphate + L-Pipecolate | cytosol | 1.5.1.21 | WP_089279852.1 | -
L Pipecolateoxygen 1 6 oxidoreductase | O2 + L-Pipecolate → H+ + Hydrogen peroxide + 2,3,4,5-Tetrahydropyridine-2-carboxylate | cytosol | 1.5.3.7 | WP_089277362.1 | -
AAPSAS | H+ + H2O + 2,3,4,5-Tetrahydropyridine-2-carboxylate ⇌ L 2 Aminoadipate 6 semialdehyde | cytosol | 1.2.1.31, 1.4.1.18 | - | -
L-aminoadipate-semialdehyde dehydrogenase (NADH) | H2O + Nicotinamide adenine dinucleotide + L 2 Aminoadipate 6 semialdehyde → 2 H+ + Nicotinamide adenine dinucleotide - reduced + L 2 Aminoadipate | cytosol | 1.2.1.31 | - | -
Glutarate-semialdehyde:NAD+ oxidoreductase | H2O + Nicotinamide adenine dinucleotide + 5-Oxopentanoate → 2 H+ + Nicotinamide adenine dinucleotide - reduced + Glutarate | cytosol | 1.2.1.20 | WP_089277548.1 or WP_089278492.1 or WP_089278824.1 | -
Glutaryl-CoA synthetase | ATP + Coenzyme A + Glutarate → ADP + Phosphate + Glutaryl-CoA | cytosol | 6.2.1.6 | WP_089278897.1 | -
Glutaryl-CoA dehydrogenase (citosol) | Flavin adenine dinucleotide oxidized + H+ + Glutaryl-CoA → Crotonoyl-CoA + CO2 + Flavin adenine dinucleotide reduced | cytosol | 1.3.99.7 | WP_089280231.1 | -
Lysine racemase | L-Lysine ⇌ D-Lysine | cytosol | 5.1.1.9 | - | -
2 Oxoadipatelipoamde 2 oxidoreductase decarboxylating and acceptor succinylating | H+ + 2 Oxoadipate + Lipoamide → CO2 + S-Glutaryldihydrolipoamide | cytosol | 1.2.4.2 | WP_089278900.1 | -
Glutaryl CoAdihydrolipoamide S succinyltransferase | Coenzyme A + S-Glutaryldihydrolipoamide → Dihydrolipoamide + Glutaryl-CoA | cytosol | 2.3.1.61 | WP_089278899.1 | -

Genes: WP_089279852.1, WP_089277811.1, WP_089278897.1, WP_089278899.1, WP_089280231.1, WP_089277362.1, WP_089278900.1, WP_089277548.1, WP_089278492.1, WP_089278824.1